Vesicle trafficking > retrograde trafficking > vesicle tethering > COG tethering complex > component COG6
Oryza sativa Japonica Group, MapMan bin assignment (MapMan store resource 541)

Identifier: 22.2.3.1.6
Parent bin: Vesicle trafficking > retrograde trafficking > vesicle tethering > COG tethering complex

Genes assigned to this bin (1):
- LOC4332119 (conserved oligomeric Golgi complex subunit 6)
